# Protein biosynthesis > ribosome biogenesis > large ribosomal subunit (LSU) > LSU processome > 60S ribosomal subunit cytoplasmic maturation

Organism: Carica papaya
Source: MapMan bin assignment (PLAZA 5.0)

Protein biosynthesis > ribosome biogenesis > large ribosomal subunit (LSU) > LSU processome > 60S ribosomal subunit cytoplasmic maturation > ribosome assembly GTPase (LSG1) (1):
- Cpa.g.sc103.19

Protein biosynthesis > ribosome biogenesis > large ribosomal subunit (LSU) > LSU processome > 60S ribosomal subunit cytoplasmic maturation > maturation factor (REIL) (1):
Cpa.g.sc23.4

Protein biosynthesis > ribosome biogenesis > large ribosomal subunit (LSU) > LSU processome > 60S ribosomal subunit cytoplasmic maturation > maturation factor (NSA2) (1):
- Cpa.g.sc104.32

Protein biosynthesis > ribosome biogenesis > large ribosomal subunit (LSU) > LSU processome > 60S ribosomal subunit cytoplasmic maturation > maturation factor (Sdo1) (1):
Cpa.g.sc13.102

Protein biosynthesis > ribosome biogenesis > large ribosomal subunit (LSU) > LSU processome > 60S ribosomal subunit cytoplasmic maturation > maturation factor (OLI2) (1):
Cpa.g.sc12.127

Protein biosynthesis > ribosome biogenesis > large ribosomal subunit (LSU) > LSU processome > 60S ribosomal subunit cytoplasmic maturation > maturation factor (GDP1) (2):
Cpa.g.c39085, Cpa.g.sc631.4

Protein biosynthesis > ribosome biogenesis > large ribosomal subunit (LSU) > LSU processome > 60S ribosomal subunit cytoplasmic maturation > ribosome assembly factor (eIF6) (1):
- Cpa.g.sc6.415

Identifier: 17.1.2.2.3
Parent bin: Protein biosynthesis > ribosome biogenesis > large ribosomal subunit (LSU) > LSU processome
Child terms with annotated genes: Protein biosynthesis > ribosome biogenesis > large ribosomal subunit (LSU) > LSU processome > 60S ribosomal subunit cytoplasmic maturation > ribosome assembly GTPase (LSG1) (1); Protein biosynthesis > ribosome biogenesis > large ribosomal subunit (LSU) > LSU processome > 60S ribosomal subunit cytoplasmic maturation > maturation factor (REIL) (1); Protein biosynthesis > ribosome biogenesis > large ribosomal subunit (LSU) > LSU processome > 60S ribosomal subunit cytoplasmic maturation > maturation factor (NSA2) (1); Protein biosynthesis > ribosome biogenesis > large ribosomal subunit (LSU) > LSU processome > 60S ribosomal subunit cytoplasmic maturation > maturation factor (Sdo1) (1); Protein biosynthesis > ribosome biogenesis > large ribosomal subunit (LSU) > LSU processome > 60S ribosomal subunit cytoplasmic maturation > maturation factor (OLI2) (1); Protein biosynthesis > ribosome biogenesis > large ribosomal subunit (LSU) > LSU processome > 60S ribosomal subunit cytoplasmic maturation > maturation factor (GDP1) (2); Protein biosynthesis > ribosome biogenesis > large ribosomal subunit (LSU) > LSU processome > 60S ribosomal subunit cytoplasmic maturation > ribosome assembly factor (eIF6) (1)
